Chloroalkane and chloroalkene degradation - Bradyrhizobium sp. BTAi1
KEGG pathway bbt00625
Organism: Bradyrhizobium sp. BTAi1 (Prokaryotes > Bacteria > Alphaproteobacteria > Bradyrhizobium)
Projected from a reference pathway through KEGG orthologs, so not all of it need apply to this organism.
Class: Metabolism > Xenobiotics biodegradation and metabolism

[Reactions]
2-Chloroethanol => Chloroacetaldehyde. 2-Chloroethanol + 2 Ferricytochrome c <=> Chloroacetaldehyde + 2 Ferrocytochrome c + 2 H+ (R05285, EC 1.1.2.8). Catalysed by alcohol dehydrogenase (cytochrome c): BBta_5964, BBta_2017, BBta_3937.
Chloroacetaldehyde => Chloroacetic acid. Chloroacetaldehyde + NAD+ + H2O <=> Chloroacetic acid + NADH + H+ (R05286, EC 1.2.1.3). Catalysed by aldehyde dehydrogenase (NAD+): BBta_7827, BBta_1974, BBta_2831, BBta_3841.
Chloroacetic acid => Glycolate. Chloroacetic acid + H2O <=> Glycolate + Hydrochloric acid (R05287, EC 3.8.1.2). Catalysed by 2-haloacid dehalogenase: BBta_3998, BBta_1654, BBta_1918.
trans-3-Chloro-2-propene-1-ol => trans-3-Chloroallyl aldehyde. trans-3-Chloro-2-propene-1-ol + NAD+ <=> trans-3-Chloroallyl aldehyde + NADH + H+ (R05233, EC 1.1.1.1). Catalysed by S-(hydroxymethyl)glutathione dehydrogenase / alcohol dehydrogenase: adhC (BBta_5970), adh (BBta_7131); alcohol dehydrogenase, propanol-preferring: adhA (BBta_5308), BBta_5755, BBta_2803, BBta_3825.
trans-3-Chloroallyl aldehyde => trans-3-Chloroacrylic acid. trans-3-Chloroallyl aldehyde + H2O <=> trans-3-Chloroacrylic acid + 2 H+ (R05237, EC 1.2.1.3). Catalysed by aldehyde dehydrogenase (NAD+): BBta_7827, BBta_1974, BBta_2831, BBta_3841.
cis-3-Chloro-2-propene-1-ol => cis-3-Chloroallyl aldehyde. cis-3-Chloro-2-propene-1-ol + NAD+ <=> cis-3-Chloroallyl aldehyde + NADH + H+ (R05234, EC 1.1.1.1). Catalysed by S-(hydroxymethyl)glutathione dehydrogenase / alcohol dehydrogenase: adhC, adh; alcohol dehydrogenase, propanol-preferring: adhA, BBta_5755, BBta_2803, BBta_3825.
cis-3-Chloroallyl aldehyde => cis-3-Chloroacrylic acid. cis-3-Chloroallyl aldehyde + H2O <=> cis-3-Chloroacrylic acid + 2 H+ (R05238, EC 1.2.1.3). Catalysed by aldehyde dehydrogenase (NAD+): BBta_7827, BBta_1974, BBta_2831, BBta_3841.
Acetylene => Ethylene. Acetylene + Reduced ferredoxin + 2 H+ + ATP + H2O <=> Ethylene + Oxidized ferredoxin + ADP + Orthophosphate (R05496, EC 1.18.6.1). Catalysed by nitrogenase molybdenum-iron protein alpha chain: nifD (BBta_5924); nitrogenase iron protein NifH: nifH (BBta_5879), nifH (BBta_5925); nitrogenase molybdenum-iron protein beta chain: nifK (BBta_5923).
